Redox homeostasis > thiol-based redox regulation > thioredoxin activities > plastidial thioredoxin (WCRKC)
Oryza sativa ssp. indica, MapMan bin assignment (PLAZA 5.0)

Identifier: 10.4.3.9
Parent bin: Redox homeostasis > thiol-based redox regulation > thioredoxin activities

Genes assigned to this bin (2):
- OsR498G0205016100.01
- OsR498G0204855900.01
